Pathway: fluoxetine pharmacodynamics pathway
Species: Pan paniscus
Database: Rat Genome Database Pathway Ontology annotations
Description: The pathway of fluoxetine-target interaction and of the biochemical or physiological responses to drug. The drug is used in the treatment of major depressive disorders and its effect results from selective inhibition of serotonin reuptake. Genetic variations can cause differences in the response of the organism to the drug.
Identifier: PW:0002030
Parent terms: is a fluoxetine drug pathway
Evidence codes: ISO sequence orthology

Genes annotated directly: ISO from SMPDB (35):
- ADRA1A (adrenoceptor alpha 1A)
- ATP1A1 (ATPase Na+/K+ transporting subunit alpha 1)
- ATP1A2 (ATPase Na+/K+ transporting subunit alpha 2)
- ATP1A3 (ATPase Na+/K+ transporting subunit alpha 3)
- ATP1A4 (ATPase Na+/K+ transporting subunit alpha 4)
- ATP1B1 (ATPase Na+/K+ transporting subunit beta 1)
- ATP1B2 (ATPase Na+/K+ transporting subunit beta 2)
- ATP1B3 (ATPase Na+/K+ transporting subunit beta 3)
- ATP1B4 (ATPase Na+/K+ transporting family member beta 4)
- CACNA1A (calcium voltage-gated channel subunit alpha1 A)
- CACNA2D2 (calcium voltage-gated channel auxiliary subunit alpha2delta 2)
- CACNB1 (calcium voltage-gated channel auxiliary subunit beta 1)
- CHRNA4 (cholinergic receptor nicotinic alpha 4 subunit)
- CHRNB2 (cholinergic receptor nicotinic beta 2 subunit)
- CYP2C19 (cytochrome P450 family 2 subfamily C member 19)
- CYP2C9 (cytochrome P450 family 2 subfamily C member 9)
- CYP3A4 (cytochrome P450 family 3 subfamily A member 4)
- CYP3A5 (cytochrome P450 family 3 subfamily A member 5)
- DRD1 (dopamine receptor D1)
- FXYD2 (FXYD domain containing ion transport regulator 2)
- GRIN1 (glutamate ionotropic receptor NMDA type subunit 1)
- GRIN2A (glutamate ionotropic receptor NMDA type subunit 2A)
- GRIN3A (glutamate ionotropic receptor NMDA type subunit 3A)
- HTR1A (5-hydroxytryptamine receptor 1A)
- KCND2 (potassium voltage-gated channel subfamily D member 2)
- KCNIP2 (potassium voltage-gated channel interacting protein 2)
- LOC100988273 (cytochrome P450 2D6-like)
- OPRM1 (opioid receptor mu 1)
- PCSK2 (proprotein convertase subtilisin/kexin type 2)
- POMC (proopiomelanocortin)
- SCN10A (sodium voltage-gated channel alpha subunit 10)
- SCN1B (sodium voltage-gated channel beta subunit 1)
- SLC6A2 (solute carrier family 6 member 2)
- SLC6A3 (solute carrier family 6 member 3)
- SLC6A4 (solute carrier family 6 member 4)
